Organism: Lotus japonicus
Source: MapMan bin assignment (MapMan store resource 543)

Genes assigned to this bin (3):
- lotjagi1g1v0308500
- lotjagi1g1v0794200
- lotjagi4g1v0242800

MapMan bin: Protein biosynthesis > ribosome biogenesis > small ribosomal subunit (SSU) > SSU proteome > component eS26
Identifier: 17.1.3.1.28
Parent bin: Protein biosynthesis > ribosome biogenesis > small ribosomal subunit (SSU) > SSU proteome
